Carbohydrate-active enzymes of one genome, by CAZy family (locus or protein name [GenBank protein]).
Glycoside Hydrolases (GH) in 23 proteins; GlycosylTransferases (GT) in 14 proteins; Carbohydrate Esterases (CE) in 1 proteins; Carbohydrate-Binding Modules (CBM) in 8 proteins

GH2
  GAVG_1041 [BAQ33693.1]
  GAVG_1253 [BAQ33905.1]
GH13
  GAVG_0092 [BAQ32744.1]
  GAVG_0073 [BAQ32725.1]
  GAVG_0426 [BAQ33078.1]
  GAVG_0111 [BAQ32763.1]
GH13+CBM25+CBM41+CBM41+CBM48+GH13
  GAVG_1021 [BAQ33673.1]
GH20
  GAVG_0727 [BAQ33379.1]
GH25
  GAVG_1018 [BAQ33670.1]
GH29
  GAVG_1254 [BAQ33906.1]
GH31
  GAVG_0117 [BAQ32769.1]
  GAVG_0303 [BAQ32955.1]
GH33
  GAVG_0056 [BAQ32708.1]
GH38
  GAVG_0735 [BAQ33387.1]
GH65
  GAVG_1044 [BAQ33696.1]
GH77
  GAVG_1084 [BAQ33736.1]
  GAVG_0105 [BAQ32757.1]
GH185
  GAVG_0979 [BAQ33631.1]
GHnc
  GAVG_0271 [BAQ32923.1]
GT2
  GAVG_0287 [BAQ32939.1]
  GAVG_0267 [BAQ32919.1]
  GAVG_0266 [BAQ32918.1]
  GAVG_0261 [BAQ32913.1]
  GAVG_0671 [BAQ33323.1]
  GAVG_0263 [BAQ32915.1]
GT4
  GAVG_0393 [BAQ33045.1]
GT28
  GAVG_0324 [BAQ32976.1]
GT35
  GAVG_0023 (fragment) [BAQ32675.1]
GT51
  GAVG_0250 [BAQ32902.1]
  GAVG_0129 [BAQ32781.1]
GT119
  GAVG_0323 [BAQ32975.1]
  GAVG_0013 [BAQ32665.1]
GTnc
  GAVG_0816 [BAQ33468.1]
CE9
  GAVG_0054 [BAQ32706.1]
CBM34+GH13
  GAVG_0748 [BAQ33400.1]
CBM48+GH13
  GAVG_0809 (fragment) [BAQ33461.1]
  GAVG_0107 [BAQ32759.1]
  GAVG_0416 [BAQ33068.1]
CBM50
  GAVG_0311 [BAQ32963.1]

The entry described above is Gardnerella vaginalis ATCC 14018 = JCM 11026.